# Sphingolipid metabolism - Wenzhouxiangella marina
KEGG pathway wma00600
Organism: Wenzhouxiangella marina (Prokaryotes > Bacteria > other Gammaproteobacteria > Wenzhouxiangella)
The steps and any description are KEGG's general ones. This genome's genes are matched to them by orthology.
Only part of this genome's gene assignments is listed here.
Class: Metabolism > Lipid metabolism

Reactions
- Palmitoyl-CoA => 3-Dehydrosphinganine. Palmitoyl-CoA + L-Serine <=> 3-Dehydrosphinganine + CoA + CO2 (R01281, EC 2.3.1.50). Catalysed by serine palmitoyltransferase: WM2015_1723.
